Threonine and Lysine Metabolism in Roseivivax roseus DSM 23042
Subsystem of EMBL GEMs Roseivivax roseus DSM 23042, a genome-scale metabolic model of Roseivivax roseus DSM 23042. It holds 12 reactions and 18 genes.
The model file names no subsystems; reactions are grouped by the subsystem or pathway that their identifiers have in BiGG, VMH, KEGG or MetaCyc, so a group may be only a fragment of its pathway.

1. Aspartate kinase, EC 2.7.2.4
   L-Aspartate + ATP <-> 4-Phospho-L-aspartate + ADP  (cytosol)
   Genes: WP_092693663.1 or WP_092693842.1

2. Aspartate-semialdehyde dehydrogenase, EC 1.2.1.11
   L-Aspartate 4-semialdehyde + NADP+ + Phosphate <-> 4-Phospho-L-aspartate + H+ + NADPH  (cytosol)
   Genes: WP_092692744.1

3. Homoserine dehydrogenase (NADPH), EC 1.1.1.3
   L-Homoserine + NADP+ <-> L-Aspartate 4-semialdehyde + H+ + NADPH  (cytosol)
   Genes: WP_092688050.1

4. Dihydrodipicolinate synthase
   L-Aspartate 4-semialdehyde + Pyruvate -> 2,3-Dihydrodipicolinate + H+ + 2 H2O  (cytosol)
   Genes: WP_092691158.1 or WP_092693237.1 or WP_092693851.1 or WP_092695073.1 or WP_092695946.1

5. Dihydrodipicolinate reductase (NADPH), EC 1.3.1.26
   2,3-Dihydrodipicolinate + H+ + NADPH -> NADP+ + 2,3,4,5-Tetrahydrodipicolinate  (cytosol)
   Genes: WP_092695177.1

6. Tetrahydrodipicolinate succinylase, EC 2.3.1.117
   H2O + Succinyl-CoA + 2,3,4,5-Tetrahydrodipicolinate -> CoA + N-Succinyl-2-L-amino-6-oxoheptanedioate  (cytosol)
   Genes: WP_092693470.1 or WP_092696212.1

7. Succinyldiaminopimelate transaminase, EC 2.6.1.17
   2-Oxoglutarate + N-Succinyl-LL-2,6-diaminoheptanedioate <-> L-Glutamate + N-Succinyl-2-L-amino-6-oxoheptanedioate  (cytosol)
   Genes: WP_092689234.1 or WP_092695146.1

8. Homoserine kinase, EC 2.7.1.39
   ATP + L-Homoserine -> ADP + H+ + O-Phospho-L-homoserine  (cytosol)

9. Threonine synthase, EC 4.2.3.1
   H2O + O-Phospho-L-homoserine -> Phosphate + L-Threonine  (cytosol)
   Genes: WP_092693639.1

10. Succinyl-diaminopimelate desuccinylase, EC 3.5.1.18
   H2O + N-Succinyl-LL-2,6-diaminoheptanedioate -> LL-2,6-Diaminoheptanedioate + Succinate  (cytosol)
   Genes: WP_092692792.1

11. Diaminopimelate epimerase, EC 5.1.1.7
   LL-2,6-Diaminoheptanedioate <-> Meso-2,6-Diaminoheptanedioate  (cytosol)
   Genes: WP_092693491.1

12. Diaminopimelate decarboxylase, EC 4.1.1.20
   Meso-2,6-Diaminoheptanedioate + H+ -> CO2 + L-Lysine  (cytosol)
   Genes: WP_092688636.1